Organism: Desulforamulus ruminis DSM 2154, genome GCF_000215085.1 (Clostridia); 11 of 11 orthologous groups of one pathway present.

- MurA, UDP-N-acetylglucosamine enolpyruvyl transferase (COG0766; EC 2.5.1.7): DESRU_RS16860 (WP_013843295.1, 417 aa), DESRU_RS18565 (WP_013843632.1, 424 aa), DESRU_RS19460 (WP_013843813.1, 419 aa)
  phosphoenolpyruvate + UDP-N-acetyl-alpha-D-glucosamine = UDP-N-acetyl-3-O-(1-carboxyvinyl)-alpha-D-glucosamine + phosphate
- MurB, UDP-N-acetylmuramate dehydrogenase (COG0812; 1.3.1.98): DESRU_RS16865 (WP_013843296.1, 303 aa)
  UDP-N-acetyl-alpha-D-muramate + NADP(+) = UDP-N-acetyl-3-O-(1-carboxyvinyl)-alpha-D-glucosamine + NADPH + H(+)
- MurC, UDP-N-acetylmuramate-alanine ligase (COG0773; EC 6.3.2.8): DESRU_RS16870 (WP_013843297.1, 461 aa)
  UDP-N-acetyl-alpha-D-muramate + L-alanine + ATP = UDP-N-acetyl-alpha-D-muramoyl-L-alanine + ADP + phosphate + H(+)
- MurD, UDP-N-acetylmuramoylalanine-D-glutamate ligase (COG0771; EC 6.3.2.9): DESRU_RS16885 (WP_013843300.1, 462 aa)
  UDP-N-acetyl-alpha-D-muramoyl-L-alanine + D-glutamate + ATP = UDP-N-acetyl-alpha-D-muramoyl-L-alanyl-D-glutamate + ADP + phosphate + H(+)
- MurE, UDP-N-acetylmuramyl tripeptide synthase (COG0769; EC 6.3.2.13): DESRU_RS09375 (WP_013841870.1, 467 aa), DESRU_RS16900 (WP_013843303.1, 488 aa)
  UDP-N-acetyl-alpha-D-muramoyl-L-alanyl-D-glutamate + meso-2,6-diaminopimelate + ATP = UDP-N-acetyl-alpha-D-muramoyl-L-alanyl-gamma-D-glutamyl-meso-2,6-diaminopimelate + ADP + phosphate + H(+)
- MurF, UDP-N-acetylmuramyl pentapeptide synthase (COG0770; EC 6.3.2.10): DESRU_RS16895 (WP_013843302.1, 462 aa)
  UDP-N-acetyl-alpha-D-muramoyl-L-alanyl-gamma-D-glutamyl-L-lysine + D-alanyl-D-alanine + ATP = UDP-N-acetyl-alpha-D-muramoyl-L-alanyl-gamma-D-glutamyl-L-lysyl-D-alanyl-D-alanine + ADP + phosphate + H(+)
- Rfe, UDP-N-acetylmuramyl pentapeptide phosphotransferase/UDP-N-acetylglucosamine-1-phosphate transferase (COG0472; EC 2.7.8.13): DESRU_RS10345 (WP_143758881.1, 372 aa), DESRU_RS15420 (WP_013843013.1, 278 aa), DESRU_RS16890 (WP_041275859.1, 333 aa), DESRU_RS18375 (WP_187290672.1, 358 aa)
  UDP-N-acetyl-alpha-D-muramoyl-L-alanyl-gamma-D-glutamyl-L-lysyl-D-alanyl-D-alanine + di-trans,octa-cis-undecaprenyl phosphate = Mur2Ac(oyl-L-Ala-gamma-D-Glu-L-Lys-D-Ala-D-Ala)-di-trans,octa-cis-undecaprenyl diphosphate + UMP
- MurG, UDP-N-acetylglucosamine:LPS N-acetylglucosamine transferase (COG0707; EC 2.4.1.227): DESRU_RS09555 (WP_013841907.1, 388 aa), DESRU_RS16875 (WP_013843298.1, 371 aa)
  Mur2Ac(oyl-L-Ala-gamma-D-Glu-L-Lys-D-Ala-D-Ala)-di-trans,octa-cis-undecaprenyl diphosphate + UDP-N-acetyl-alpha-D-glucosamine = beta-D-GlcNAc-(1->4)-Mur2Ac(oyl-L-Ala-gamma-D-Glu-L-Lys-D-Ala-D-Ala)-di-trans,octa-cis-undecaprenyl diphosphate + UDP + H(+)
- MurI, Glutamate racemase (COG0796; EC 5.1.1.3): DESRU_RS14430 (WP_013842814.1, 267 aa)
  L-glutamate = D-glutamate
- DdlA, D-alanine-D-alanine ligase (COG1181; EC 6.3.2.4): DESRU_RS11040 (WP_013842189.1, 318 aa)
  2 D-alanine + ATP = D-alanyl-D-alanine + ADP + phosphate + H(+)
- Alr, Alanine racemase (COG0787; EC 5.1.1.1): DESRU_RS03990 (WP_013840837.1, 370 aa)
  L-alanine = D-alanine

Pathway or system: Mureine biosynthesis.
